# etodolac pharmacodynamics pathway

Organism: Chinchilla lanigera
Source: Rat Genome Database Pathway Ontology annotations
Evidence codes: ISO sequence orthology

The pathway of etodolac-target interaction and of the biochemical or physiological responses to drug. The drug is a cyclooxygenase (COX) inhibitor with a preference for COX-2 enzyme. Genetic variations can cause differences in the response of the organism to the drug.

Genes annotated directly: ISO from SMPDB (20):
Alox12b Alox15 Alox15b Alox5 Cbr1 Ephx2 Ggt1 Gpx1 LOC102026028 LOC102028874 Lta4h Ltc4s Pla2g4b Prxl2b Ptgds Ptges Ptgis Ptgs1 Ptgs2 Tbxas1

Identifier: PW:0002042
Parent terms: is a etodolac drug pathway
